Organism: Temnothorax longispinosus. Proteins placed by automatic annotation (unreviewed entries).

Sub-pathway: L-homocysteine from S-adenosyl-L-homocysteine
Step 1 of 1: adenosylhomocysteinase (EC 3.13.2.1). Genes: DBV15_07977 (A0A4S2K1U7)
  S-adenosyl-L-homocysteine + H2O = L-homocysteine + adenosine [RHEA:21708]

Pathway: L-homocysteine biosynthesis (amino-acid biosynthesis) in Temnothorax longispinosus.
